Non-phosphorylated Entner-Doudoroff pathway in Acidilutibacter cellobiosedens JN-28

Genome GCF_004103715.1 (Tissierellia); 4 of 11 orthologous groups present.

- Gdh, Glucose 1-dehydrogenase (COG1063; EC 1.1.1.47): EQM13_RS00710 (WP_200796140.1, 347 aa), EQM13_RS02685 (WP_114218315.1, 346 aa), EQM13_RS02785 (WP_071139528.1, 345 aa), EQM13_RS03040 (WP_234958844.1, 347 aa), EQM13_RS03570 (WP_128751978.1, 345 aa), EQM13_RS03620 (WP_128751986.1, 349 aa), EQM13_RS03960 (WP_128752014.1, 355 aa), EQM13_RS06720 (WP_071141060.1, 346 aa), EQM13_RS06735 (WP_071141057.1, 353 aa), EQM13_RS09640 (WP_200795933.1, 348 aa), EQM13_RS09665 (WP_206172647.1, 294 aa), EQM13_RS09890 (WP_128752553.1, 352 aa), EQM13_RS09925 (WP_128752559.1, 352 aa), EQM13_RS14115 (WP_071140256.1, 349 aa), EQM13_RS17025 (WP_071139371.1, 345 aa), EQM13_RS17495 (WP_128753374.1, 417 aa)
  (1) D-glucose + NADP(+) = D-glucono-1,5-lactone + NADPH + H(+). (2) D-glucose + NAD(+) = D-glucono-1,5-lactone + NADH + H(+)
- GntF, Gluconate kinase (COG1070; EC 2.7.1.12): EQM13_RS02300 (WP_128751845.1, 338 aa)
  D-gluconate + ATP = 6-phospho-D-gluconate + ADP + H(+)
- Gad, Gluconate dehydratase (COG4948; EC 4.2.1.39): EQM13_RS07915 (WP_071138867.1, 381 aa), EQM13_RS09520 (WP_071138559.1, 363 aa)
  D-gluconate = 2-dehydro-3-deoxy-D-gluconate + H2O
- GarK, Glycerate 2-kinase (COG1929; EC 2.7.1.165): EQM13_RS02435 (WP_071139791.1, 379 aa)
  (R)-glycerate + ATP = (2R)-2-phosphoglycerate + ADP + H(+)
Not found in this genome: Gld (COG2303), Gnl (COG3386), GntK (COG3265), CutA (COG1529), CutB (COG1319), CutC (COG2080), GckA (COG2379)
